A KEGG organism pathway
Organism: Hypericibacter adhaerens (Prokaryotes > Bacteria > Alphaproteobacteria > Hypericibacter)
Genes are placed on KEGG's reference pathway by orthology. The organism may not use every step.

## Reaction sequence 1 (genes listed for only part of it)
Step 1: UDP-N-acetyl-alpha-D-glucosamine => UDP-3-O-(3-hydroxytetradecanoyl)-N-acetylglucosamine. (3R)-3-Hydroxytetradecanoyl-[acyl-carrier protein] + UDP-N-acetyl-alpha-D-glucosamine <=> Acyl-carrier protein + UDP-3-O-(3-hydroxytetradecanoyl)-N-acetylglucosamine (R04567, EC 2.3.1.129). Catalysed by UDP-N-acetylglucosamine acyltransferase: lpxA (FRZ61_22610).
Step 2: UDP-3-O-(3-hydroxytetradecanoyl)-N-acetylglucosamine => UDP-3-O-(3-hydroxytetradecanoyl)-D-glucosamine. UDP-3-O-(3-hydroxytetradecanoyl)-N-acetylglucosamine + H2O <=> UDP-3-O-(3-hydroxytetradecanoyl)-D-glucosamine + Acetate (R04587, EC 3.5.1.108). Catalysed by UDP-3-O-[3-hydroxymyristoyl] N-acetylglucosamine deacetylase: FRZ61_11380.
Step 3: UDP-3-O-(3-hydroxytetradecanoyl)-D-glucosamine => UDP-2,3-bis(3-hydroxytetradecanoyl)glucosamine. UDP-3-O-(3-hydroxytetradecanoyl)-D-glucosamine + (3R)-3-Hydroxytetradecanoyl-[acyl-carrier protein] <=> UDP-2,3-bis(3-hydroxytetradecanoyl)glucosamine + Acyl-carrier protein (R04550, EC 2.3.1.191). Catalysed by UDP-3-O-[3-hydroxymyristoyl] glucosamine N-acyltransferase: lpxD (FRZ61_16540).
Step 4: UDP-2,3-bis(3-hydroxytetradecanoyl)glucosamine => Lipid X. UDP-2,3-bis(3-hydroxytetradecanoyl)glucosamine + H2O <=> UMP + Lipid X (R04549, EC 3.6.1.54). Catalysed by UDP-2,3-diacylglucosamine hydrolase: FRZ61_22600.
Step 5: UDP-2,3-bis(3-hydroxytetradecanoyl)glucosamine + Lipid X => Lipid A disaccharide. UDP-2,3-bis(3-hydroxytetradecanoyl)glucosamine + Lipid X <=> UDP + Lipid A disaccharide (R04606, EC 2.4.1.182). Catalysed by lipid-A-disaccharide synthase: FRZ61_22590.
Step 6: Lipid A disaccharide => 2,3,2'3'-Tetrakis(3-hydroxytetradecanoyl)-D-glucosaminyl-1,6-beta-D-glucosamine 1,4'-bisphosphate. ATP + Lipid A disaccharide <=> ADP + 2,3,2'3'-Tetrakis(3-hydroxytetradecanoyl)-D-glucosaminyl-1,6-beta-D-glucosamine 1,4'-bisphosphate (R04657, EC 2.7.1.130). Catalysed by tetraacyldisaccharide 4'-kinase: lpxK (FRZ61_07450).
Step 7: 2,3,2'3'-Tetrakis(3-hydroxytetradecanoyl)-D-glucosaminyl-1,6-beta-D-glucosamine 1,4'-bisphosphate => 3-Deoxy-D-manno-octulosonyl-lipid IV(A). 2,3,2'3'-Tetrakis(3-hydroxytetradecanoyl)-D-glucosaminyl-1,6-beta-D-glucosamine 1,4'-bisphosphate + CMP-3-deoxy-D-manno-octulosonate <=> 3-Deoxy-D-manno-octulosonyl-lipid IV(A) + CMP (R04658, EC 2.4.99.12). Catalysed by 3-deoxy-D-manno-octulosonic-acid transferase: FRZ61_07460.
Step 8: 3-Deoxy-D-manno-octulosonyl-lipid IV(A) => KDO2-lipid IVA. 3-Deoxy-D-manno-octulosonyl-lipid IV(A) + CMP-3-deoxy-D-manno-octulosonate <=> KDO2-lipid IVA + CMP (R05074, EC 2.4.99.13). Catalysed by 3-deoxy-D-manno-octulosonic-acid transferase: FRZ61_07460.
Step 9: KDO2-lipid IVA => Lauroyl-KDO2-lipid IV(A). Dodecanoyl-[acyl-carrier protein] + KDO2-lipid IVA <=> Lauroyl-KDO2-lipid IV(A) + Acyl-carrier protein (R05146, EC 2.3.1.241). Catalysed by Kdo2-lipid IVA lauroyltransferase/acyltransferase: msbB (FRZ61_24820).
Step 10: Lauroyl-KDO2-lipid IV(A) => KDO2-lipid A. Reaction R05075. No gene is listed for this step.

## Further reactions
- 4'-Dephosphorylated 1-PEtN-KDO-lipid A => H. pylori KDO-lipid A. 4'-Dephosphorylated 1-PEtN-KDO-lipid A + H2O <=> H. pylori KDO-lipid A + (R)-3-(Tetradecanoyloxy)hexadecanoic acid (R12204, EC 3.1.1.-). Catalysed by lipid A 3-O-deacylase: FRZ61_33620, FRZ61_33630.
- KDO2-lipid A => 3'-O-Deacylated KDO2-lipid A. KDO2-lipid A + H2O <=> 3'-O-Deacylated KDO2-lipid A + (R)-3-(Tetradecanoyloxy)tetradecanoic acid (R12196, EC 3.1.1.-). Catalysed by lipid A 3-O-deacylase: FRZ61_33620, FRZ61_33630.
- Octadecanoyl-[acyl-carrier protein] + H. pylori KDO2-lipid IVA <=> Stearoyl-KDO2-lipid IVA + Acyl-carrier protein (R12193, EC 2.3.1.-). Catalysed by Kdo2-lipid IVA lauroyltransferase/acyltransferase: msbB.
- 3-Deoxy-D-manno-octulosonyl-lipid IV(A) + CMP-3-deoxy-D-manno-octulosonate <=> Di[3-deoxy-D-manno-octulosonyl]-lipid IV(A) + CMP (R06285, EC 2.4.99.13). Catalysed by 3-deoxy-D-manno-octulosonic-acid transferase: FRZ61_07460.

Name of this pathway: Lipopolysaccharide biosynthesis - Hypericibacter adhaerens
KEGG pathway hadh00540
Class: Metabolism > Glycan biosynthesis and metabolism
